A KEGG organism pathway
Organism: Rummeliibacillus stabekisii (Prokaryotes > Bacteria > Bacilli > Rummeliibacillus)
Genes are placed on KEGG's reference pathway by orthology. The organism may not use every step.
Only part of this genome's gene assignments is listed here.

Reactions
D-Glucose 6-phosphate <=> D-Fructose 6-phosphate (R00771, EC 5.3.1.9). Catalysed by glucose-6-phosphate isomerase: ATY39_10190.
alpha,alpha-Trehalose => alpha,alpha'-Trehalose 6-phosphate. alpha,alpha-Trehalose + Protein N(pi)-phospho-L-histidine <=> alpha,alpha'-Trehalose 6-phosphate + Protein histidine (R02780, EC 2.7.1.201). Catalysed by sugar PTS system EIIA component: ATY39_06715.
Starch <=> Dextrin + Maltose (R02112, EC 3.2.1.133). Catalysed by cyclomaltodextrinase / maltogenic alpha-amylase / neopullulanase: ATY39_01430.
Maltose => Maltose 6'-phosphate. Protein N(pi)-phospho-L-histidine + Maltose <=> Protein histidine + Maltose 6'-phosphate (R04111, EC 2.7.1.208). Catalysed by sugar PTS system EIIA component: ATY39_06715.
Cyclomaltodextrin => Maltodextrin. Cyclomaltodextrin + H2O <=> Maltodextrin (R03122, EC 3.2.1.54). Catalysed by cyclomaltodextrinase / maltogenic alpha-amylase / neopullulanase: ATY39_01430.
Maltodextrin => Maltose. Maltodextrin + H2O <=> Maltose (R11262, EC 3.2.1.133). Catalysed by cyclomaltodextrinase / maltogenic alpha-amylase / neopullulanase: ATY39_01430.
Sucrose 6'-phosphate => Sucrose. Sucrose 6'-phosphate + H2O <=> Sucrose + Orthophosphate (R00805, EC 3.1.3.24). Catalysed by sucrose-6-phosphatase: ATY39_08965.
Sucrose => D-Glucose + D-Fructose. Sucrose + H2O <=> D-Fructose + D-Glucose (R00801, EC 3.2.1.26). Catalysed by beta-fructofuranosidase: ATY39_06700.
D-Fructose => D-Fructose 6-phosphate. ATP + D-Fructose <=> ADP + D-Fructose 6-phosphate (R00760, EC 2.7.1.4). Catalysed by fructokinase: ATY39_06695, ATY39_15635.
Sucrose => Sucrose 6-phosphate. Sucrose + Protein N(pi)-phospho-L-histidine <=> Sucrose 6-phosphate + Protein histidine (R00811, EC 2.7.1.211). Catalysed by sucrose PTS system EIIBCA or EIIBC component: ATY39_06705.
Sucrose 6-phosphate => D-Fructose + D-Glucose 6-phosphate. Sucrose 6-phosphate + H2O <=> D-Fructose + D-Glucose 6-phosphate (R03921, EC 3.2.1.26). Catalysed by beta-fructofuranosidase: ATY39_06700.

The pathway described above: Starch and sucrose metabolism - Rummeliibacillus stabekisii
KEGG pathway rst00500
Class: Metabolism > Carbohydrate metabolism
